UMP biosynthesis via de novo pathway in Ustilaginoidea virens

Class: Pyrimidine metabolism. Proteins placed by automatic annotation (unreviewed entries).

Sub-pathway: (S)-dihydroorotate from bicarbonate
Step 2 of 3: aspartate carbamoyltransferase (EC 2.1.3.2); carbamoyl-phosphate synthase (glutamine-hydrolyzing) (EC 6.3.5.5); carbamoyl-phosphate synthase (ammonia) (EC 6.3.4.16); glutaminase (EC 3.5.1.2). Genes: UV8b_06817 (A0A8E5MJZ8)
  carbamoyl phosphate + L-aspartate = N-carbamoyl-L-aspartate + phosphate + H(+) [RHEA:20013]
  hydrogencarbonate + L-glutamine + 2 ATP + H2O = carbamoyl phosphate + L-glutamate + 2 ADP + phosphate + 2 H(+) [RHEA:18633]
  hydrogencarbonate + NH4(+) + 2 ATP = carbamoyl phosphate + 2 ADP + phosphate + 2 H(+) [RHEA:18029]
  L-glutamine + H2O = L-glutamate + NH4(+) [RHEA:15889]

Sub-pathway: orotate from (S)-dihydroorotate (quinone route)
Step 1 of 1: dihydroorotate dehydrogenase (quinone) (EC 1.3.5.2). Genes: UV8b_02118 (A0A063C3E7)
  (S)-dihydroorotate + a quinone = orotate + a quinol [RHEA:30187]

Sub-pathway: UMP from orotate
Step 1 of 2: orotate phosphoribosyltransferase (EC 2.4.2.10). Genes: UV8b_01232 (A0A063C729)
  orotidine 5'-phosphate + diphosphate = orotate + 5-phospho-alpha-D-ribose 1-diphosphate [RHEA:10380]

Not placed at a step:
Other members. Genes: UV8b_06313 (A0A8E5MJX2), UV8b_08158 (A0A8E5MLN2)
